# Galactose metabolism - Methanohalophilus portucalensis
KEGG pathway mpot00052
Organism: Methanohalophilus portucalensis (Prokaryotes > Archaea > Methanobacteriota > Methanohalophilus)
The steps and any description are KEGG's general ones. This genome's genes are matched to them by orthology.
Class: Metabolism > Carbohydrate metabolism

Reactions:
UDP-alpha-D-galactose <=> UDP-glucose. UDP-glucose <=> UDP-alpha-D-galactose (R00291, EC 5.1.3.2). Catalysed by UDP-glucose 4-epimerase: BKM01_04420, BKM01_04445.
D-Glucose 1-phosphate <=> UDP-glucose. UTP + D-Glucose 1-phosphate <=> Diphosphate + UDP-glucose (R00289, EC 2.7.7.9). Catalysed by UTP--glucose-1-phosphate uridylyltransferase: BKM01_05330.
D-Glucose 1-phosphate <=> alpha-D-Glucose 6-phosphate (R00959, EC 5.4.2.2). Catalysed by phosphomannomutase / phosphoglucomutase: BKM01_06410.
